MapMan bin: Photosynthesis > carbon dioxide-bicarbonate interconversion > beta-type carbonic anhydrase
Species: Oropetium thomaeum
Database: MapMan bin assignment (PLAZA 5.0)
Identifier: 1.5.2
Parent bin: Photosynthesis > carbon dioxide-bicarbonate interconversion

Genes assigned to this bin (4):
Ot_Chr2_gn33007, Ot_Chr3_g11824, Ot_Chr3_g11825, Ot_Chr3_gn33583
